Pathway: Aminobenzoate degradation - Streptococcus acidominimus
KEGG pathway saco00627
Organism: Streptococcus acidominimus (Prokaryotes > Bacteria > Bacilli > Streptococcus)
The steps and any description are KEGG's general ones. This genome's genes are matched to them by orthology.
Class: Metabolism > Xenobiotics biodegradation and metabolism

Reactions:
- Benzoyl phosphate => Benzoate. Benzoyl phosphate + H2O <=> Benzoate + Orthophosphate (R01421, EC 3.6.1.7). Catalysed by acylphosphatase: acyP (SAME_00500).
- Benzamide => Benzoate. Benzamide + H2O <=> Benzoate + Ammonia (R05590, EC 3.5.1.4). Catalysed by amidase: nylA_2 (SAME_01327), amdA (SAME_01498).
